Pathway: IgSF CAM signaling - Pimephales promelas (fathead minnow) (part 1 of 2)
KEGG pathway pprm04517
Organism: Pimephales promelas (fathead minnow) (Eukaryotes > Animals > Fishes > Cypriniformes)
Derived from the reference map by orthology, which does not show that the pathway is active here.

Interactions and regulation (reference wiring, genes placed by orthology):
* Key: -> activation, -| inhibition, => induced expression, =| repressed expression, --- binding, -+- dissociation, ..> indirect effect, -/- lost interaction, ... state change.
* nrcamb/nrcama --- nrcamb/nrcama
* nrcamb/nrcama -> the complex of nrp2a/nrp2b + plxna1a group (plxna1a, plxna2, plxna1b, plxna3, plxna4); ank2b group (ank2b, ank2a, ank3b, ank3a); ezra/ezrb; kcnq2b/kcnq2a/kcnq3
* ank2b group --- sptbn4b group (sptbn4b, sptbn4a, sptbn5, sptbn1, sptan1, sptbn2)
* ezra/ezrb --- actb1/actb2
* f11r.1/f11r.2 --- f11r.1/f11r.2
* f11r.1/f11r.2 -> afdna; rapgef6/rapgef2b/rapgef2a; the complex of pard3aa/pard3ab + pard6b group (pard6b, pard6ga, pard6gb, pard6a) + prkci; tjp1b group (tjp1b, tjp1a, tjp2b, tjp2a)
* rapgef6/rapgef2b/rapgef2a -> rap1aa/rap1b
* afdna -> rap1aa/rap1b
* nfascb/nfasca --- nrcamb/nrcama
* cntn1a/cntn1b/cntn2 --- nrcamb/nrcama
* gldn --- nrcamb/nrcama
* ntn1b/ntn2/ntn1a --- dcc
* dcc -> ptk2aa/ptk2ab/120483315 [PTK2]; pak1; plcg1/plcg2
* ptk2aa/ptk2ab/120483315 [PTK2] -> fynb/fyna/src
* fynb/fyna/src -> rhoac group (rhoac, rhoaa, rhoab, rhocb, rhoca, 120486480 [RHOA])
* plcg1/plcg2 -> D-myo-Inositol 1,4,5-trisphosphate
* pak1 -> cdc42l2/cdc42/cdc42l; rac1a group (rac1a, rac1b, 120460263 [RAC1], 120490585 [RAC1])
* ntn1b/ntn2/ntn1a --- the complex of unc5a group (unc5a, unc5db, unc5cb, unc5b, unc5ca, unc5da) + dcc
* the complex of unc5a group + dcc -> ptpn11b/ptpn11a
* src -> the complex of unc5a group + dcc (phosphorylation)
* ptk2aa/ptk2ab/120483315 [PTK2] -> the complex of unc5a group + dcc (phosphorylation)
* itga5 group (itga5, itgb3b, itgb3a, 120489169 [ITGB3]) --- f11r.1/f11r.2
* itgb2/120486175 [ITGAL]/120486178 [ITGAL] --- f11r.1/f11r.2
* jam2b group (jam2b, jam2a, jam3a, jam3b) --- jam2b/jam2a
* jam2b/jam2a -> the complex of pard3aa/pard3ab + pard6b group + prkci; tjp1b group
* itga4/itgb1a/120495459 [ITGB1] --- jam2b/jam2a
* jam2b group --- jam3a/jam3b
* jam3a/jam3b -> the complex of pard3aa/pard3ab + pard6b group + prkci; tjp1b group
* cxadr/vsig8b/vsig8a --- jam3a/jam3b
* itgam.1/itgb2/120469037 [ITGAM] --- jam3a/jam3b
* l1cama --- l1cama
* l1cama -> kdr; fgfr1b/120481189 [FGFR1]; the complex of nrp1a + plxna1a group; ank2b group; ezra/ezrb; map2
* map2 --- tuba7l group (tuba7l, tuba5, tuba8l3, tubb4ba, tubb4bl, tubb2, tubb2b, tubb5, tubb6, tubb1, 120463358 [TUBA], 120463360 [TUBA], 120473463 [TUBA], 120473464 [TUBA], 120487337 [TUBA], 120491473 [TUBA], 120491474 [TUBA], 120492330 [TUBA], 120492333 [TUBA], zgc:65894)
* cntn1a/cntn1b/cntn2 --- l1cama
* gldn --- nfascb/nfasca
* nfascb/nfasca -> ank2b group; ezra/ezrb; scn8aa/scn8ab
* slit1b group (slit1b, slit1a, slit2, 120468672 [SLIT1]) --- robo1/robo2/120472243 [ROBO1]
* robo1/robo2/120472243 [ROBO1] -> srgap1a group (srgap1a, arhgap4b, srgap1b, srgap2, srgap3); abl1
* robo1/robo2/120472243 [ROBO1] -| akt1 group (akt1, akt2, akt3a, akt3b, 120476176 [AKT])
* abl1 -| ctnnb1/ctnnb2 (phosphorylation)
* ctnnb1/ctnnb2 --- zmp:0000000625/cdh2
* srgap1a group -| cdc42l2/cdc42/cdc42l; rhoac group
* akt1 group -| gsk3ba/gsk3bb (phosphorylation)
* gsk3ba/gsk3bb -| ctnnb1/ctnnb2 (phosphorylation)
* robo3/zgc:77784 -> robo1/robo2/120472243 [ROBO1]
* itgb2 --- jam3a/jam3b
* itga5 group --- jam3a/jam3b
* igsf5a --- igsf5a
* igsf5a -> magi1b
* jam3a/jam3b --- cxadr/vsig8b/vsig8a
* cxadr/vsig8b/vsig8a -> tjp1b/tjp1a; mpdz/si:dkey-92j12.5; magi1b; rapgef6
* magi1b -> rap1aa/rap1b
* rapgef6 -> rap1aa/rap1b
* cxadr/vsig8b/vsig8a --- cxadr/vsig8b/vsig8a
* nrcamb/nrcama --- nfascb/nfasca
* the complex of cntnap1 + cntn1a/cntn1b --- nfascb/nfasca
* slit2 --- robo2
* robo2 -> srgap1a group
* srgap1a group -| the complex of myh11a group (myh11a, myh9a, myh9b, myh10) + myl12.1 group (myl12.1, myl12.2, myl9a, myl9b, myl6, zgc:153867)
* the complex of wasla + pak4 group (pak4, pak6, pak6b, pak1, pak5, 120471754 [PAK3]) -> actb1/actb2
* esama/esamb --- esama/esamb
* esama/esamb -> magi1b
* clmpb/clmpa --- clmpb/clmpa
* clmpb/clmpa -> tjp1b/tjp1a
* cntn1a/cntn1b --- cntn1a/cntn1b
* cntn1a/cntn1b -> epb41l3a group (epb41l3a, epb41l3b, epb41l2, si:dkey-178k16.1); fynb/fyna
* epb41l3a group --- sptan1/sptbn2
* nfascb/nfasca --- cntn1a/cntn1b
* l1cama --- cntn1a/cntn1b
* nrcamb/nrcama --- cntn1a/cntn1b
* ptprz1a/ptprz1b --- cntn1a/cntn1b
* cntn2 --- cntn2
* cntn2 -> epb41l3a group; kcna1b group (kcna1b, kcna1a, kcna2b, kcna4, kcna6a, 120494307 [KCNA2], 120462304 [KCNA6]); lyn
* cntnap1 -> cntn1a/cntn1b
* slit2 --- the complex of robo1/120472243 [ROBO1] + robo4
* the complex of robo1/120472243 [ROBO1] + robo4 -> unc5a group; cdc42l2/cdc42/cdc42l; pxnb/pxna; git1
* unc5a group -| kdr
* git1 -| arf6b/arf6a
* arf6b/arf6a -> rac1a group
* pxnb/pxna -| arf6b/arf6a
* cdc42l2/cdc42/cdc42l -> baiap2b group (baiap2b, baiap2a, 120462642 [BAIAP2], zgc:158689)
* baiap2b group -> actb1/actb2 (indirect effect)
* ptprda group (ptprda, ptprdb, ptprfa, ptprfb, ptprsa, ptprsb) --- ptprda group
* ptprda group -> ppfia1 group (ppfia1, ppfia2, ppfia4, ppfia3); the complex of caskin2a/caskin1/si:dkeyp-9d4.3 + caskb/caska; triob/trioa
* ppfia1 group -> erc1a/erc1b; rims1b/rims1a; git1; grip1/grip2b/grip2a
* triob/trioa -> rhoac group; rac1a group
* lrfn5a/lrfn5b --- ptprda group
* lrrc4bb/lrrc4ba --- ptprda group
* lrrc4cb/lrrc4ca --- ptprfa/ptprfb
* ncam2a group (ncam2a, ncam1b, ncam2b, ncam1a) --- cntn2
* l1cama --- cntn2
* nrcamb/nrcama --- cntn2
* appa/appb --- cntn2
* ptprz1a/ptprz1b --- cntn2
* cntnap2a/cntnap2b -> cntn2
* nphs1 --- nphs1; kirrel3b group (kirrel3b, kirrel1a, kirrel2, kirrel3a, kirrel1b)
* kirrel3b group -> cd2ap; tjp1b/tjp1a; nck2b/nck2a; the complex of pard3aa/pard3ab + pard6b group + prkci; caskb/caska
* nck2b/nck2a -> wasla (indirect effect)
* wasla -> arpc5lb group (arpc5lb, arpc5la, arpc5a, arpc5b, arpc4l, arpc4, arpc3, arpc1a, arpc1b, actr3b, actr3, actr2a, actr2b, arpc2, 120490685 [ARPC3], zgc:86896, zgc:101810) (indirect effect)
* arpc5lb group -> actb1/actb2
* tjp1b/tjp1a -> magi1b/magi2b/magi2a (indirect effect)
* magi1b/magi2b/magi2a -> actb1/actb2
* cd2ap -> nphs2 (indirect effect)
* nphs2 -> trpc6b/trpc6a; actb1/actb2
* nphs1 -> cd2ap; tjp1b/tjp1a; nck2b/nck2a; the complex of pard3aa/pard3ab + pard6b group + prkci
* kirrel3b group --- nphs1; kirrel3b group
* ntrk3a/ntrk3b --- ptprsa/ptprsb
* ptprsa/ptprsb -> ctnnb1/ctnnb2 (dephosphorylation)
* ctnnb1/ctnnb2 --- cdh31
* lrrtm4l2 group (lrrtm4l2, lrrtm4l1, 120481360 [LRRTM4], 120481393 [LRRTM4], 120482916 [LRRTM4]) --- ptprsa/ptprsb
* slitrk1 group (slitrk1, slitrk5, slitrk5b, slitrk6, slitrk2) --- ptprsa/ptprsb
* il1rapl1a/il1rapl1b --- ptprda/ptprdb
* ptprda/ptprdb -> mtss1la/mtss2b/mtss1
* il1rap --- ptprda/ptprdb
* nlgn4xa group (nlgn4xa, nlgn1, nlgn2a, nlgn3b, nlgn4xb, nlgn2b, nlgn3a) --- ptprda/ptprdb
* mpz --- mpz
* mpz -> pmp22b/pmp22a; mbpa/120476305 [MBP]/120483658 [MBP]
* rhoaa group (rhoac, rhoaa, rhoab, rhocb, rhoca, rac1a, rac1b, 120486480 [RHOA], 120460263 [RAC1], 120490585 [RAC1]) -> ptk2aa/ptk2ab/120483315 [PTK2]; bcar1; pxnb/pxna; mylka group (mylka, mylk2, mylk4a, mylk5, mylkb, mylk3, mylk4b, 120487735 [MYLK], 120488043 [MYLK]) (indirect effect)
* rhoaa group -> msna group (msna, msnb, ezra, ezrb); actn1/actn4
* actn1/actn4 --- actb1/actb2
* msna group --- actb1/actb2
* prkcaa group (prkcaa, prkcab, prkcba, prkcbb, prkcg) -> mapk12a group (mapk12a, mapk14a, mapk14b, mapk13, mapk12b, mapk11); mapk8b group (mapk8b, mapk8a, mapk10, mapk9); mapk1/mapk3 (indirect effect)
* slitrk3a group (slitrk1, slitrk3a, slitrk3b, slitrk2) --- ptprda/ptprdb
* nectin3a group (nectin3a, nectin3b, nectin1b, nectin1a, nectin4a, nectin4b, si:ch211-222f23.6) --- nectin1b/nectin1a
* nectin1b/nectin1a -> afdna
* afdna -> lmo7a; ssx2ipb group (ssx2ipb, ssx2ipa, si:ch211-286b5.4, 120477302 [SSX2IP]); actn1/actn4; sorbs1; vclb/vcla; cdc42l2/cdc42/cdc42l
* ssx2ipb group -> actb1/actb2
* lmo7a -> actb1/actb2
* actn1/actn4 -> actb1/actb2
* cdc42l2/cdc42/cdc42l -> iqgap1 (indirect effect)
* rap1aa/rap1b -> iqgap1 (indirect effect)
* sorbs1 -> actb1/actb2
* vclb/vcla -> actb1/actb2
* nectin3b group (nectin3a, nectin3b, pvrl2l, si:ch211-222f23.6, si:ch73-22o12.1) --- pvrl2l/si:ch73-22o12.1
* pvrl2l/si:ch73-22o12.1 -> afdna
* GD1b/D-Galactosyl-N-acetyl-D-galactosaminyl-(N-acetylneuraminyl)-D-galactosyl-D-glucosylceramide/N-Acetylneuraminyl-D-galactosyl-N-acetyl-D-galactosaminyl-(N-acetylneuraminyl)-D-galactosyl-D-glucosylceramide --- mag
* mag -> tuba7l group; dynll2a/dynll1/dynll2b
* cd226 --- pvrl2l/si:ch73-22o12.1
* nectin1b group (nectin3a, nectin3b, nectin1b, nectin1a, pvrl2l, nectin4a, nectin4b, si:ch211-222f23.6, si:ch73-22o12.1) --- nectin3a/nectin3b/si:ch211-222f23.6
* nectin3a/nectin3b/si:ch211-222f23.6 -> afdna
* nectin1a group (nectin1b, nectin1a, nectin4a, nectin4b) --- nectin4a/nectin4b
* nectin4a/nectin4b -> afdna
* cadm4 group (cadm4, cadm1b, cadm1a, cadm2b, cadm2a, cadm3, nectin1b, nectin1a, 120495185 [CADM3]) --- cadm3/120495185 [CADM3]
* cadm3/120495185 [CADM3] -> caskb/caska; mpp3a group (mpp3a, mpp3b, pals2b, pals2a); epb41l3a group
* mpp3a group -> actb1/actb2 (indirect effect)
* caskb/caska -> actb1/actb2 (indirect effect)
* epb41l3a group -> actb1/actb2 (indirect effect)
* cadm1b group (cadm1b, cadm1a, cadm2b, cadm2a, nectin3a, nectin3b, cadm3, si:ch211-222f23.6, 120495185 [CADM3]) --- cadm1b/cadm1a
* cadm1b/cadm1a -> caskb/caska; mpp3a group; epb41l3a group
* si:cabz01074946.1 --- si:cabz01074946.1
* si:cabz01074946.1 -> sh2d1aa/sh2d1ab/120494875 [SH2D1A]; si:ch73-264p11.1; ptpn6/ptpn11b/ptpn11a; inpp5d
* sh2d1aa/sh2d1ab/120494875 [SH2D1A] -> fynb/fyna/lck
* fynb/fyna/lck -> prkcq; inpp5d (phosphorylation)
* inpp5d -> dok1b/dok1a/dok2 (indirect effect)
* dok1b/dok1a/dok2 -> 120492633 [RASA1] (indirect effect)
* si:ch73-264p11.1 -> fynb/fyna
* fynb/fyna -> plcg1/plcg2 (phosphorylation)
* plcg1/plcg2 -> Calcium cation (indirect effect)
* plcg1/plcg2 -> mapk1/mapk3 (indirect effect)
* crtam --- cadm1b/cadm1a
* pvrl2l/si:ch73-22o12.1 --- cd226
* cd226 -> the complex of itgb2/120486175 [ITGAL]/120486178 [ITGAL] + fynb/fyna; grb2b/grb2a
* grb2b/grb2a -> lcp2b/lcp2a
* grb2b/grb2a -> pik3r3b group (pik3r3b, pik3r3a, pik3r1, pik3r2, pik3cd, pik3cb, pik3ca, zgc:158659) (indirect effect)
* pik3r3b group -> akt1 group (indirect effect)
* akt1 group -| foxo1a/foxo1b (phosphorylation)
* lcp2b/lcp2a -> vav1 (indirect effect)
* vav1 -> plcg1/plcg2 (indirect effect)
* grb2b/grb2a -> inpp5d
* inpp5d -| map2k1/map2k2b/map2k2a; pik3r3b group; traf6 (indirect effect)
* si:dkey-1h24.6 -> pik3r3b group; grb2b/grb2a
* pik3r3b group -> pdpk1b/pdpk1a (indirect effect)
* pdpk1b/pdpk1a -> akt1 group (indirect effect)

Genes:
* mylka (120459737): myosin-light-chain kinase [K00907; EC 2.7.11.18]
* mylk2 (120462888): myosin-light-chain kinase [K00907; EC 2.7.11.18]
* 120487735: myosin-light-chain kinase [K00907; EC 2.7.11.18]
* mylk4a (120487736): myosin-light-chain kinase [K00907; EC 2.7.11.18]
* 120488043: myosin-light-chain kinase [K00907; EC 2.7.11.18]
* mylk5 (120489224): myosin-light-chain kinase [K00907; EC 2.7.11.18]
* mylkb (120491329): myosin-light-chain kinase [K00907; EC 2.7.11.18]
* mylk3 (120493275): myosin-light-chain kinase [K00907; EC 2.7.11.18]
* mylk4b (120493339): myosin-light-chain kinase [K00907; EC 2.7.11.18]
* pik3cd (120463328): phosphatidylinositol 4,5-bisphosphate 3-kinase catalytic subunit delta isoform [K00922; EC 2.7.1.153]
* zgc:158659 (120463436): phosphatidylinositol 4,5-bisphosphate 3-kinase catalytic subunit alpha isoform isoform X1 [K00922; EC 2.7.1.153]
* pik3cb (120464703): phosphatidylinositol 4,5-bisphosphate 3-kinase catalytic subunit beta isoform-like isoform X1 [K00922; EC 2.7.1.153]
* pik3ca (120480566): phosphatidylinositol 4,5-bisphosphate 3-kinase catalytic subunit alpha isoform [K00922; EC 2.7.1.153]
* plcg1 (120491887): 1-phosphatidylinositol 4,5-bisphosphate phosphodiesterase gamma-1-like [K01116; EC 3.1.4.11]
* ctnnb1 (120465202): catenin beta-1 isoform X1 [K02105]
* ctnnb2 (120483600): catenin beta-1-like [K02105]
* pik3r3b (120460087): LOW QUALITY PROTEIN: phosphoinositide-3-kinase, regulatory subunit 3b (gamma) [K02649]
* pik3r3a (120468781): phosphoinositide-3-kinase, regulatory subunit 3a (gamma) [K02649]
* pik3r3a (120468782): phosphatidylinositol 3-kinase regulatory subunit gamma-like [K02649]
* pik3r1 (120472399): phosphatidylinositol 3-kinase regulatory subunit alpha isoform X1 [K02649]
* pik3r2 (120482851): phosphatidylinositol 3-kinase regulatory subunit beta [K02649]
* prkcaa (120466805): protein kinase C alpha type [K02677; EC 2.7.11.13]
* prkcab (120481535): protein kinase C alpha type [K02677; EC 2.7.11.13]
* gsk3ba (120487004): glycogen synthase kinase-3 beta isoform X1 [K03083; EC 2.7.11.26]
* gsk3bb (120490965): glycogen synthase kinase 3 beta, genome duplicate b [K03083; EC 2.7.11.26]
* inpp5d (120493067): phosphatidylinositol 3,4,5-trisphosphate 5-phosphatase 1 [K03084; EC 3.1.3.86]
* traf6 (120469276): TNF receptor-associated factor 6 [K03175; EC 2.3.2.27]
* fga (120463740): fibrinogen alpha chain [K03903]
* fgb (120463741): fibrinogen beta chain [K03904]
* fgg (120494733): fibrinogen gamma chain [K03905]
* pard3aa (120492272): partitioning defective 3 homolog [K04237]
* pard3ab (120495320): LOW QUALITY PROTEIN: par-3 family cell polarity regulator alpha, b [K04237]
* 120492633: ras GTPase-activating protein 1-like [K04352]
* rap1aa (120484123): RAP1A, member of RAS oncogene family a isoform X1 [K04353]
* 120481189: fibroblast growth factor receptor 1-A isoform X1 [K04362; EC 2.7.10.1]
* fgfr1b (120482211): fibroblast growth factor receptor 1-A-like [K04362; EC 2.7.10.1]
* grb2b (120462249): growth factor receptor-bound protein 2b [K04364]
* grb2a (120493186): growth factor receptor-bound protein 2a isoform X1 [K04364]
* map2k1 (120487665): dual specificity mitogen-activated protein kinase kinase 1 [K04368; EC 2.7.12.2]
* map2k2b (120471345): dual specificity mitogen-activated protein kinase kinase 2b [K04369; EC 2.7.12.2]
* map2k2a (120495436): dual specificity mitogen-activated protein kinase kinase 2a [K04369; EC 2.7.12.2]
* mapk1 (120469811): mitogen-activated protein kinase 1 [K04371; EC 2.7.11.24]
* mapk3 (120488967): mitogen-activated protein kinase 3 [K04371; EC 2.7.11.24]
* 120460263: ras-related C3 botulinum toxin substrate 1-like [K04392]
* rac1a (120463965): ras-related C3 botulinum toxin substrate 1 [K04392]
* rac1b (120481534): ras-related C3 botulinum toxin substrate 1-like [K04392]
* 120490585: ras-related C3 botulinum toxin substrate 1 [K04392]
* cdc42l2 (120463350): cell division cycle 42 like 2 isoform X1 [K04393]
* cdc42 (120480475): cell division control protein 42 homolog isoform X1 [K04393]
* cdc42l (120484761): cell division cycle 42, like [K04393]
* pak1 (120473739): serine/threonine-protein kinase PAK 1 [K04409; EC 2.7.11.1]
* mapk8b (120466717): mitogen-activated protein kinase 8 isoform X1 [K04440; EC 2.7.11.24]
* mapk8a (120479574): mitogen-activated protein kinase 8 isoform X1 [K04440; EC 2.7.11.24]
* mapk10 (120479828): mitogen-activated protein kinase 10 isoform X1 [K04440; EC 2.7.11.24]
* mapk9 (120494671): mitogen-activated protein kinase 9 isoform X1 [K04440; EC 2.7.11.24]
* mapk12a (120462104): mitogen-activated protein kinase 12 [K04441; EC 2.7.11.24]
* mapk14a (120469059): mitogen-activated protein kinase 14A isoform X1 [K04441; EC 2.7.11.24]
* mapk14b (120473428): mitogen-activated protein kinase 14B isoform X1 [K04441; EC 2.7.11.24]
* mapk13 (120474753): mitogen-activated protein kinase 13 isoform X1 [K04441; EC 2.7.11.24]
* mapk12b (120476626): mitogen-activated protein kinase 12b [K04441; EC 2.7.11.24]
* mapk11 (120476628): mitogen-activated protein kinase 11 [K04441; EC 2.7.11.24]
* akt1 (120473207): RAC-alpha serine/threonine-protein kinase [K04456; EC 2.7.11.1]
* akt2 (120473888): RAC-beta serine/threonine-protein kinase [K04456; EC 2.7.11.1]
* 120476176: RAC serine/threonine-protein kinase [K04456; EC 2.7.11.1]
* akt3a (120479738): RAC-gamma serine/threonine-protein kinase [K04456; EC 2.7.11.1]
* akt3b (120489082): RAC-gamma serine/threonine-protein kinase [K04456; EC 2.7.11.1]
* rhoac (120473952): rho-related GTP-binding protein RhoA-C [K04513]
* rhoaa (120473953): rho-related GTP-binding protein RhoA-A [K04513]
* rhoab (120483844): rho-related GTP-binding protein RhoA-B [K04513]
* rhocb (120483860): rho-related GTP-binding protein RhoA-D [K04513]
* 120486480: rho-related GTP-binding protein RhoA-B-like [K04513]
* rhoca (120493692): ras homolog family member Ca [K04513]
* appa (120489048): amyloid beta (A4) precursor protein a isoform X1 [K04520]
* appb (120490018): amyloid beta (A4) precursor protein b isoform X1 [K04520]
* il1rap (120470682): interleukin-1 receptor accessory protein isoform X1 [K04723]
* scn8aa (120463345): voltage-gated sodium channel type VIII alpha [K04840]
* scn8ab (120491370): voltage-gated sodium channel type VIII alpha [K04840]
* kcna1b (120462316): potassium voltage-gated channel Shaker-related subfamily A member 1 [K04874]
* kcna1a (120469123): potassium voltage-gated channel Shaker-related subfamily A member 1 [K04874]
* kcna2b (120485511): potassium voltage-gated channel Shaker-related subfamily A member 2 [K04875]
* 120494307: potassium voltage-gated channel Shaker-related subfamily A member 2 [K04875]
* kcna4 (120476006): potassium voltage-gated channel Shaker-related subfamily A member 4 [K04877]
* 120462304: shaker-related potassium channel tsha2 [K04879]
* kcna6a (120469124): potassium voltage-gated channel subfamily A member 6a [K04879]
* kcnq2b (120464484): potassium voltage-gated channel KQT-like subfamily member 2 [K04927]
* kcnq2a (120483332): potassium voltage-gated channel KQT-like subfamily member 2 [K04927]
* kcnq3 (120495199): potassium voltage-gated channel KQT-like subfamily member 3 [K04928]
* trpc6b (120460042): transient receptor potential cation channel subfamily C member 6 [K04969]
* trpc6a (120494578): transient receptor potential cation channel subfamily C member 6 [K04969]
* kdr (120494056): kinase insert domain protein receptor [K05098; EC 2.7.10.1]
* ntrk3a (120460245): neurotrophic tyrosine kinase, receptor type 3 [K05101; EC 2.7.10.1]
* ntrk3b (120469785): neurotrophic tyrosine kinase, receptor type 3 [K05101; EC 2.7.10.1]
* il1rapl1a (120467086): interleukin-1 receptor accessory protein-like 1-A isoform X1 [K05170]
* il1rapl1b (120474054): interleukin-1 receptor accessory protein-like 1-B isoform X1 [K05170]
* 120462642: brain-specific angiogenesis inhibitor 1-associated protein 2-like protein 1 [K05627]
* zgc:158689 (120462665): brain-specific angiogenesis inhibitor 1-associated protein 2 [K05627]
* baiap2b (120474703): brain-specific angiogenesis inhibitor 1-associated protein 2 isoform X1 [K05627]
* baiap2a (120489936): brain-specific angiogenesis inhibitor 1-associated protein 2a isoform X1 [K05627]
* magi2b (120469256): atrophin-1 interacting protein 1 [K05629]
* magi2a (120476932): atrophin-1 interacting protein 1 [K05629]
* magi1b (120480267): atrophin-1 interacting protein 3 (BAI1-associated protein 1) [K05631]
* cdh31 (120492656): cadherin-1 [K05689]
* actb1 (120463340): actin, cytoplasmic 1 [K05692]
* actb2 (120489986): actin, cytoplasmic 2 [K05692]
* ptprfa (120467899): protein tyrosine phosphatase receptor type Fa isoform X1 [K05695; EC 3.1.3.48]
* ptprfb (120482810): receptor-type tyrosine-protein phosphatase F isoform X1 [K05695; EC 3.1.3.48]
* ptpn6 (120484723): tyrosine-protein phosphatase non-receptor type 6 isoform X1 [K05697; EC 3.1.3.48]
* actn1 (120467709): alpha-actinin-1 isoform X1 [K05699]
* actn4 (120470717): alpha-actinin-4 isoform X1 [K05699]
* vclb (120461957): vinculin b [K05700]
* vcla (120479560): vinculin a isoform X1 [K05700]
* tjp1b (120459093): tight junction protein ZO-1 isoform X1 [K05701]
* tjp1a (120475995): tight junction protein ZO-1 isoform X1 [K05701]
* afdna (120493963): afadin isoform X1 [K05702]
* fynb (120467769): tyrosine-protein kinase fynb isoform X1 [K05703; EC 2.7.10.2]
* fyna (120479329): tyrosine-protein kinase fyna [K05703; EC 2.7.10.2]
* src (120463324): LOW QUALITY PROTEIN: proto-oncogene tyrosine-protein kinase Src [K05704; EC 2.7.10.2]
* 120486175: integrin alpha-M-like isoform X1 [K05718]
* 120486178: integrin alpha-M-like [K05718]
